Purine nucleoside salvage in Marinigracilibium pacificum

Class: Purine metabolism. Proteins placed by automatic annotation (unreviewed entries).

Other members. Genes: HH304_16905 (A0A848J6E5)
